One subsystem of EMBL GEMs Aeromicrobium erythreum AR18, a genome-scale metabolic model of Aeromicrobium erythreum AR18: 4 reactions and 3 genes.
The model file names no subsystems; reactions are grouped by the subsystem or pathway that their identifiers have in BiGG, VMH, KEGG or MetaCyc, so a group may be only a fragment of its pathway.

1. 3-hydroxyacyl-CoA dehydratase (3-hydroxyisobutyryl-CoA) (mitochondria), EC 4.2.1.17
   H2O + 2-Methylprop-2-enoyl-CoA => (S)-3-Hydroxyisobutyryl-CoA  (cytosol)

2. 2 Methylprop 2 enoyl CoA  2 Methylbut 2 enoyl CoA, EC 4.2.1.17
   H2O + Trans-2-Methylbut-2-enoyl-CoA <=> (S)-3-Hydroxy-2-methylbutyryl-CoA  (cytosol)
   Genes: WP_067853057.1 or WP_083516317.1

3. 3 hydroxyacyl CoA dehydrogenase  2 Methylacetoacetyl CoA, EC 1.1.1.35
   NAD+ + (S)-3-Hydroxy-2-methylbutyryl-CoA <=> H+ + NADH + 2-Methyl-3-acetoacetyl-CoA  (cytosol)

4. 2-Methylacetyl-CoA thiolase, EC 2.3.1.9
   CoA + 2-Methyl-3-acetoacetyl-CoA => Acetyl-CoA + Propanoyl-CoA  (cytosol)
   Genes: WP_067855120.1

Genes: WP_067853057.1, WP_083516317.1, WP_067855120.1

Subsystem: Valine, leucine and isoleucine degradation